AGORA2 Bacteroides fragilis ERR1203962: NAD metabolism
Organism: Bacteroides fragilis ERR1203962
15 reactions and 14 genes.

1. L-aspartate oxidase, EC 1.4.3.16
   L-aspartate + Water + O2 → Hydrogen peroxide + Ammonium + Oxaloacetate  (cytosol)
   Genes: ERR1203962.contigs.RAST.CDS.915

2. L-aspartate oxidase, EC 1.4.3.16
   L-aspartate + Fumarate → proton + Iminoaspartate + Succinate  (cytosol)

3. quinolinate synthase, EC 4.1.99.-
   Dihydroxyacetone phosphate + Iminoaspartate → 2 Water + hydrogenphosphate + quinolinate(2-)  (cytosol)
   Genes: ERR1203962.contigs.RAST.CDS.892

4. Nicotinate-Nucleotide Diphosphorylase (Carboxylating), EC 2.4.2.19
   2 proton + 5-Phospho-alpha-D-ribose 1-diphosphate + quinolinate(2-) → Carbon dioxide + Nicotinate D-ribonucleotide + Diphosphate  (cytosol)
   Genes: ERR1203962.contigs.RAST.CDS.328

5. Nicotinate-Nucleotide Adenylyltransferase, EC 2.7.7.1, 2.7.7.18
   ATP + proton + Nicotinate D-ribonucleotide → Deamino-NAD+ + Diphosphate  (cytosol)
   Genes: ERR1203962.contigs.RAST.CDS.3929

6. NAD synthase (nh3), EC 6.3.1.5, 6.3.5.1
   ATP + Deamino-NAD+ + Ammonium → AMP + proton + Nicotinamide adenine dinucleotide + Diphosphate  (cytosol)
   Genes: ERR1203962.contigs.RAST.CDS.2445

7. NAD Synthase (Glutamine-Hydrolysing), EC 6.3.5.1
   ATP + Deamino-NAD+ + L-glutamine + Water → AMP + L-glutamate + proton + Nicotinamide adenine dinucleotide + Diphosphate  (cytosol)
   Genes: ERR1203962.contigs.RAST.CDS.2445

8. Nicotinate-nucleotide dimethylbenzimidazole phosphoribosyltransferase, EC 2.4.2.21
   5,6-Dimethylbenzimidazole + Nicotinate D-ribonucleotide → N1-(5-Phospho-alpha-D-ribosyl)-5,6-dimethylbenzimidazole + proton + Nicotinate  (cytosol)
   Genes: ERR1203962.contigs.RAST.CDS.4191

9. NAPRTase, EC 2.4.2.11
   proton + Nicotinate + 5-Phospho-alpha-D-ribose 1-diphosphate → Nicotinate D-ribonucleotide + Diphosphate  (cytosol)
   Genes: ERR1203962.contigs.RAST.CDS.3756

10. Nicotinate D-Ribonucleotide Phosphohydrolase, EC 3.1.3.-, 3.1.3.5
   Water + Nicotinate D-ribonucleotide → Nicotinate D-ribonucleoside + hydrogenphosphate  (cytosol)
   Genes: ERR1203962.contigs.RAST.CDS.3008 or ERR1203962.contigs.RAST.CDS.3009 or ERR1203962.contigs.RAST.CDS.738 or ERR1203962.contigs.RAST.CDS.2085

11. nucleotide phosphatase, EC 2.4.2.1
   proton + Nicotinate + alpha-D-Ribose 1-phosphate ⇌ Nicotinate D-ribonucleoside + hydrogenphosphate  (cytosol)
   Genes: ERR1203962.contigs.RAST.CDS.2855 or ERR1203962.contigs.RAST.CDS.3699

12. L-aspartate oxidase, EC 1.4.3.16
   L-aspartate + O2 → Hydrogen peroxide + proton + Iminoaspartate  (cytosol)
   Genes: ERR1203962.contigs.RAST.CDS.915

13. NAD Kinase, EC 2.7.1.23
   ATP + Nicotinamide adenine dinucleotide → ADP + proton + Nicotinamide adenine dinucleotide phosphate  (cytosol)
   Genes: ERR1203962.contigs.RAST.CDS.576

14. NAD kinase (dTTP), EC 2.7.1.23
   dTTP + Nicotinamide adenine dinucleotide → dTDP + proton + Nicotinamide adenine dinucleotide phosphate  (cytosol)
   Genes: ERR1203962.contigs.RAST.CDS.576

15. Purine-Nucleoside Phosphorylase, EC 2.4.2.-, 2.4.2.1
   hydrogenphosphate + N-Ribosylnicotinamide ⇌ proton + Nicotinamide + alpha-D-Ribose 1-phosphate  (cytosol)
   Genes: (ERR1203962.contigs.RAST.CDS.2855 or ERR1203962.contigs.RAST.CDS.3699) or ERR1203962.contigs.RAST.CDS.3699